# Histidine metabolism - Mycolicibacterium vaccae
KEGG pathway mvq00340
Organism: Mycolicibacterium vaccae (Prokaryotes > Bacteria > Actinomycetota > Mycolicibacterium)
Projected from a reference pathway through KEGG orthologs, so not all of it need apply to this organism.
Class: Metabolism > Amino acid metabolism

[Histidine biosynthesis, PRPP => histidine (module M00026, complete in this genome)]
1) 5-Phospho-alpha-D-ribose 1-diphosphate <=> 1-(5-Phospho-D-ribosyl)-ATP. 1-(5-Phospho-D-ribosyl)-ATP + Diphosphate <=> ATP + 5-Phospho-alpha-D-ribose 1-diphosphate (R01071, EC 2.4.2.17). Catalysed by ATP phosphoribosyltransferase: hisG (MYVA_3394).
2) 1-(5-Phospho-D-ribosyl)-ATP => Phosphoribosyl-AMP. 1-(5-Phospho-D-ribosyl)-ATP + H2O <=> Phosphoribosyl-AMP + Diphosphate (R04035, EC 3.6.1.31). Catalysed by phosphoribosyl-ATP pyrophosphohydrolase: hisE (MYVA_3395).
3) Phosphoribosyl-AMP => 5-(5-Phospho-D-ribosylaminoformimino)-1-(5-phosphoribosyl)-imidazole-4-carboxamide. Phosphoribosyl-AMP + H2O <=> 5-(5-Phospho-D-ribosylaminoformimino)-1-(5-phosphoribosyl)-imidazole-4-carboxamide (R04037, EC 3.5.4.19). Catalysed by phosphoribosyl-AMP cyclohydrolase: hisI (MYVA_2703).
4) 5-(5-Phospho-D-ribosylaminoformimino)-1-(5-phosphoribosyl)-imidazole-4-carboxamide <=> N-(5'-Phospho-D-1'-ribulosylformimino)-5-amino-1-(5''-phospho-D-ribosyl)-4-imidazolecarboxamide (R04640, EC 5.3.1.16). Catalysed by phosphoribosyl isomerase A: hisA (MYVA_2700).
5) N-(5'-Phospho-D-1'-ribulosylformimino)-5-amino-1-(5''-phospho-D-ribosyl)-4-imidazolecarboxamide => D-erythro-1-(Imidazol-4-yl)glycerol 3-phosphate. N-(5'-Phospho-D-1'-ribulosylformimino)-5-amino-1-(5''-phospho-D-ribosyl)-4-imidazolecarboxamide + L-Glutamine <=> D-erythro-1-(Imidazol-4-yl)glycerol 3-phosphate + 1-(5'-Phosphoribosyl)-5-amino-4-imidazolecarboxamide + L-Glutamate (R04558, EC 4.3.2.10). Catalysed by imidazole glycerol-phosphate synthase subunit HisF: MYVA_2702; imidazole glycerol-phosphate synthase subunit HisH: hisH (MYVA_2699).
6) D-erythro-1-(Imidazol-4-yl)glycerol 3-phosphate => 3-(Imidazol-4-yl)-2-oxopropyl phosphate. D-erythro-1-(Imidazol-4-yl)glycerol 3-phosphate <=> 3-(Imidazol-4-yl)-2-oxopropyl phosphate + H2O (R03457, EC 4.2.1.19). Catalysed by imidazoleglycerol-phosphate dehydratase: hisB (MYVA_2698).
7) 3-(Imidazol-4-yl)-2-oxopropyl phosphate <=> L-Histidinol phosphate. L-Histidinol phosphate + 2-Oxoglutarate <=> 3-(Imidazol-4-yl)-2-oxopropyl phosphate + L-Glutamate (R03243, EC 2.6.1.9). Catalysed by histidinol-phosphate aminotransferase: hisC1 (MYVA_2697), hisC (MYVA_5538).
8) L-Histidinol phosphate => L-Histidinol. L-Histidinol phosphate + H2O <=> L-Histidinol + Orthophosphate (R03013, EC 3.1.3.15). Catalysed by histidinol-phosphatase: MYVA_1744, imp (MYVA_3907).
9) L-Histidinol => L-Histidinal. L-Histidinol + NAD+ <=> L-Histidinal + NADH + H+ (R03012, EC 1.1.1.23). Catalysed by histidinol dehydrogenase: hisD (MYVA_2696).
10) L-Histidinal => L-Histidine. L-Histidinal + H2O + NAD+ <=> L-Histidine + NADH + H+ (R01163, EC 1.1.1.23). Catalysed by histidinol dehydrogenase: hisD.

[Ergothioneine biosynthesis, bacteria, histidine => ergothioneine (module M01062, complete in this genome)]
1) L-Glutamate + L-Cysteine => gamma-L-Glutamyl-L-cysteine. ATP + L-Glutamate + L-Cysteine <=> ADP + Orthophosphate + gamma-L-Glutamyl-L-cysteine (R00894, EC 6.3.2.2). Catalysed by glutamate---cysteine ligase: MYVA_5377.
2) New starting compound: L-Histidine => Hercynine. L-Histidine + 3 S-Adenosyl-L-methionine + H+ <=> Hercynine + 3 S-Adenosyl-L-homocysteine (R01169, EC 2.1.1.44). Catalysed by L-histidine Nalpha-methyltransferase: MYVA_5373.
3) gamma-L-Glutamyl-L-cysteine + Hercynine => gamma-L-Glutamyl-S-(hercyn-2-yl)-L-cysteine S-oxide. Hercynine + gamma-L-Glutamyl-L-cysteine + Oxygen <=> gamma-L-Glutamyl-S-(hercyn-2-yl)-L-cysteine S-oxide + H2O (R11013, EC 1.14.99.50). Catalysed by gamma-glutamyl hercynylcysteine S-oxide synthase: MYVA_5375.
4) gamma-L-Glutamyl-S-(hercyn-2-yl)-L-cysteine S-oxide => S-(Hercyn-2-yl)-L-cysteine S-oxide. gamma-L-Glutamyl-S-(hercyn-2-yl)-L-cysteine S-oxide + H2O <=> S-(Hercyn-2-yl)-L-cysteine S-oxide + L-Glutamate (R11021, EC 3.5.1.118). Catalysed by gamma-glutamyl hercynylcysteine S-oxide hydrolase: MYVA_5374.
5) S-(Hercyn-2-yl)-L-cysteine S-oxide => Ergothioneine. S-(Hercyn-2-yl)-L-cysteine S-oxide + Reduced acceptor <=> Ergothioneine + Pyruvate + Ammonia + Acceptor (R11023, EC 4.4.1.36). Catalysed by hercynylcysteine S-oxide lyase: csdB (MYVA_5372).

[Further reactions]
  Imidazole-4-acetaldehyde => Imidazole-4-acetate. Imidazole-4-acetaldehyde + NAD+ + H2O <=> Imidazole-4-acetate + NADH + H+ (R04065, EC 1.2.1.3). Catalysed by aldehyde dehydrogenase (NAD+): MYVA_1905, MYVA_0102, MYVA_5039, MYVA_4771, MYVA_1655, MYVA_1795, MYVA_2144, aldA_2 (MYVA_2088), aldA1 (MYVA_3720), aldA2 (MYVA_3735), MYVA_3950, MYVA_0249, MYVA_0314.
  N-Methylhistamine => Methylimidazole acetaldehyde. N-Methylhistamine + H2O + Oxygen <=> Methylimidazole acetaldehyde + Ammonia + Hydrogen peroxide (R04674, EC 1.4.3.4). Catalysed by monoamine oxidase: MYVA_1703, MYVA_5155, MYVA_5496.

[Modules complete in this genome]
  Histidine biosynthesis, PRPP => histidine (M00026)
  Ergothioneine biosynthesis, bacteria, histidine => ergothioneine (M01062)
